Thiamine diphosphate biosynthesis in Gordonia rhizosphera NBRC 16068

Class: Cofactor biosynthesis. Proteins placed by automatic annotation (unreviewed entries).

Sub-pathway: 4-amino-2-methyl-5-diphosphomethylpyrimidine from 5-amino-1-(5-phospho-D-ribosyl)imidazole
Step 2 of 3: hydroxymethylpyrimidine kinase (EC 2.7.1.49); phosphooxymethylpyrimidine kinase (EC 2.7.4.7). Genes: thiD (GORHZ_160_00040, K6V774)
  4-amino-5-hydroxymethyl-2-methylpyrimidine + ATP = 4-amino-2-methyl-5-(phosphooxymethyl)pyrimidine + ADP + H(+) [RHEA:23096]
  4-amino-2-methyl-5-(phosphooxymethyl)pyrimidine + ATP = 4-amino-2-methyl-5-(diphosphooxymethyl)pyrimidine + ADP [RHEA:19893]

Sub-pathway: thiamine phosphate from 4-amino-2-methyl-5-diphosphomethylpyrimidine and 4-methyl-5-(2-phosphoethyl)-thiazole
Step 1 of 1: thiamine phosphate synthase (EC 2.5.1.3). Genes: thiE (GORHZ_055_00540, K6VQU2)
  2-(2-carboxy-4-methylthiazol-5-yl)ethyl phosphate + 4-amino-2-methyl-5-(diphosphooxymethyl)pyrimidine + 2 H(+) = thiamine phosphate + CO2 + diphosphate [RHEA:47848]
  2-[(2R,5Z)-2-carboxy-4-methylthiazol-5(2H)-ylidene]ethyl phosphate + 4-amino-2-methyl-5-(diphosphooxymethyl)pyrimidine + 2 H(+) = thiamine phosphate + CO2 + diphosphate [RHEA:47844]
  4-methyl-5-(2-phosphooxyethyl)-thiazole + 4-amino-2-methyl-5-(diphosphooxymethyl)pyrimidine + H(+) = thiamine phosphate + diphosphate [RHEA:22328]

Sub-pathway: thiamine diphosphate from thiamine phosphate
Step 1 of 1: thiamine-phosphate kinase (EC 2.7.4.16). Genes: thiL (GORHZ_179_00060, K6WJV0)
  thiamine phosphate + ATP = thiamine diphosphate + ADP [RHEA:15913]

Not placed at a step:
Member: phosphomethylpyrimidine synthase (EC 4.1.99.17). Genes: thiC (GORHZ_160_00050, K6WZV0)
  5-amino-1-(5-phospho-beta-D-ribosyl)imidazole + S-adenosyl-L-methionine = 4-amino-2-methyl-5-(phosphooxymethyl)pyrimidine + CO + 5'-deoxyadenosine + formate + L-methionine + 3 H(+) [RHEA:24840]
Member: thiazole synthase (EC 2.8.1.10). Genes: thiG (GORHZ_055_00510, K6WAN8)
  [ThiS sulfur-carrier protein]-C-terminal-Gly-aminoethanethioate + 2-iminoacetate + 1-deoxy-D-xylulose 5-phosphate = [ThiS sulfur-carrier protein]-C-terminal Gly-Gly + 2-[(2R,5Z)-2-carboxy-4-methylthiazol-5(2H)-ylidene]ethyl phosphate + 2 H2O + H(+) [RHEA:26297]
